# RNA biosynthesis > RNA polymerase II-dependent transcription > transcription co-activation > SAGA complex > SPT recruitment module > component HAF/TAF1

Organism: Zea mays
Source: MapMan bin assignment (MapMan store resource 537)

Genes assigned to this bin (1):
- LOC103638720 (transcription initiation factor TFIID subunit 1)

Identifier: 15.3.4.3.3.4
Parent bin: RNA biosynthesis > RNA polymerase II-dependent transcription > transcription co-activation > SAGA complex > SPT recruitment module
